S-adenosyl-L-methionine biosynthesis in Streptomyces corynorhini

Class: Amino-acid biosynthesis. Proteins placed by automatic annotation (unreviewed entries).

Sub-pathway: S-adenosyl-L-methionine from L-methionine
Step 1 of 1: methionine adenosyltransferase (EC 2.5.1.6). Genes: metK (DVH02_01640, A0A370BDX0)
  L-methionine + ATP + H2O = S-adenosyl-L-methionine + phosphate + diphosphate [RHEA:21080]
